Organism: Solanum tuberosum
Source: MapMan bin assignment (PLAZA 5.0)

Genes assigned to this bin (3):
- LOC102585612 (ATP-dependent zinc metalloprotease FTSH 11, chloroplastic/mitochondrial)
- PGSC0003DMG400008206
- PGSC0003DMG400019672

MapMan bin: Protein homeostasis > proteolysis > metallopeptidase activities > FtsH endopeptidase activities > FtsH mitochondrial protease complexes > component FtsH4/11
Identifier: 19.4.5.8.1.1
Parent bin: Protein homeostasis > proteolysis > metallopeptidase activities > FtsH endopeptidase activities > FtsH mitochondrial protease complexes
